One subsystem of 8128 (GEMsforTrophicLevels), a genome-scale metabolic model of Oreochromis niloticus: 18 reactions and 13 genes.

1. HMR_5154
   13683 ATP + 207 glycyl-tRNA(gly) + 13684 H2O + 275 L-alanyl-tRNA(ala) + 150 L-arginyl-tRNA(arg) + 247 L-asparaginyl-tRNA(asn) + 233 L-aspartyl-tRNA(asp) + 25 L-cysteinyl-tRNA(cys) + 230 L-glutaminyl-tRNA(gln) + 298 L-glutamyl-tRNA(glu) + 115 L-histidyl-tRNA(his) + 285 L-isoleucyl-tRNA(ile) + 533 L-leucyl-tRNA(leu) + 357 L-lysyl-tRNA(lys) + 79 L-methionyl-tRNA(met) + 224 L-phenylalanyl-tRNA(phe) + 171 L-prolyl-tRNA(pro) + 392 L-seryl-tRNA(ser) + 300 L-threonyl-tRNA(thr) + 37 L-tryptophanyl-tRNA(trp) + 151 L-tyrosyl-tRNA(tyr) + 252 L-valyl-tRNA(val) -> 13683 ADP + apoB100 + 18220 H+ + 13683 Pi + 275 tRNA(ala) + 150 tRNA(arg) + 247 tRNA(asn) + 233 tRNA(asp) + 25 tRNA(cys) + 230 tRNA(gln) + 298 tRNA(glu) + 207 tRNA(gly) + 115 tRNA(his) + 285 tRNA(ile) + 533 tRNA(leu) + 357 tRNA(lys) + 79 tRNA(met) + 224 tRNA(phe) + 171 tRNA(pro) + 392 tRNA(ser) + 300 tRNA(thr) + 37 tRNA(trp) + 151 tRNA(tyr) + 252 tRNA(val)  (cytosol)
   Genes: ENSONIG00000006129 or apoba or LOC109198482 or apobb.1

2. HMR_5155
   372 ATP + 6 glycyl-tRNA(gly) + 373 H2O + 11 L-alanyl-tRNA(ala) + 9 L-arginyl-tRNA(arg) + L-asparaginyl-tRNA(asn) + 8 L-aspartyl-tRNA(asp) + 2 L-cysteinyl-tRNA(cys) + 7 L-glutaminyl-tRNA(gln) + 5 L-glutamyl-tRNA(glu) + L-histidyl-tRNA(his) + 4 L-isoleucyl-tRNA(ile) + 20 L-leucyl-tRNA(leu) + 4 L-lysyl-tRNA(lys) + 5 L-methionyl-tRNA(met) + 3 L-phenylalanyl-tRNA(phe) + 9 L-prolyl-tRNA(pro) + 8 L-seryl-tRNA(ser) + 6 L-threonyl-tRNA(thr) + 4 L-tyrosyl-tRNA(tyr) + 11 L-valyl-tRNA(val) -> 372 ADP + apo-[ACP] + 496 H+ + 372 Pi + 11 tRNA(ala) + 9 tRNA(arg) + tRNA(asn) + 8 tRNA(asp) + 2 tRNA(cys) + 7 tRNA(gln) + 5 tRNA(glu) + 6 tRNA(gly) + tRNA(his) + 4 tRNA(ile) + 20 tRNA(leu) + 4 tRNA(lys) + 5 tRNA(met) + 3 tRNA(phe) + 9 tRNA(pro) + 8 tRNA(ser) + 6 tRNA(thr) + 4 tRNA(tyr) + 11 tRNA(val)  (cytosol)

3. HMR_5156
   261 ATP + 3 glycyl-tRNA(gly) + 262 H2O + 3 L-alanyl-tRNA(ala) + L-arginyl-tRNA(arg) + L-asparaginyl-tRNA(asn) + 13 L-aspartyl-tRNA(asp) + L-cysteinyl-tRNA(cys) + 3 L-glutaminyl-tRNA(gln) + 9 L-glutamyl-tRNA(glu) + L-histidyl-tRNA(his) + 8 L-isoleucyl-tRNA(ile) + 10 L-leucyl-tRNA(leu) + 7 L-lysyl-tRNA(lys) + 5 L-methionyl-tRNA(met) + 3 L-phenylalanyl-tRNA(phe) + 5 L-prolyl-tRNA(pro) + 3 L-seryl-tRNA(ser) + L-threonyl-tRNA(thr) + 4 L-tyrosyl-tRNA(tyr) + 6 L-valyl-tRNA(val) -> 261 ADP + 334 H+ + mitoApo-[ACP] + 261 Pi + 3 tRNA(ala) + tRNA(arg) + tRNA(asn) + 13 tRNA(asp) + tRNA(cys) + 3 tRNA(gln) + 9 tRNA(glu) + 3 tRNA(gly) + tRNA(his) + 8 tRNA(ile) + 10 tRNA(leu) + 7 tRNA(lys) + 5 tRNA(met) + 3 tRNA(phe) + 5 tRNA(pro) + 3 tRNA(ser) + tRNA(thr) + 4 tRNA(tyr) + 6 tRNA(val)  (cytosol)

4. HMR_5160
   8022 ATP + 262 glycyl-tRNA(gly) + 8023 H2O + 134 L-alanyl-tRNA(ala) + 134 L-arginyl-tRNA(arg) + 138 L-asparaginyl-tRNA(asn) + 176 L-aspartyl-tRNA(asp) + 48 L-cysteinyl-tRNA(cys) + 110 L-glutaminyl-tRNA(gln) + 186 L-glutamyl-tRNA(glu) + 62 L-histidyl-tRNA(his) + 104 L-isoleucyl-tRNA(ile) + 166 L-leucyl-tRNA(leu) + 154 L-lysyl-tRNA(lys) + 48 L-methionyl-tRNA(met) + 98 L-phenylalanyl-tRNA(phe) + 114 L-prolyl-tRNA(pro) + 278 L-seryl-tRNA(ser) + 182 L-threonyl-tRNA(thr) + 60 L-tryptophanyl-tRNA(trp) + 98 L-tyrosyl-tRNA(tyr) + 122 L-valyl-tRNA(val) -> 8022 ADP + fibrinogen + 10622 H+ + 8022 Pi + 134 tRNA(ala) + 134 tRNA(arg) + 138 tRNA(asn) + 176 tRNA(asp) + 48 tRNA(cys) + 110 tRNA(gln) + 186 tRNA(glu) + 262 tRNA(gly) + 62 tRNA(his) + 104 tRNA(ile) + 166 tRNA(leu) + 154 tRNA(lys) + 48 tRNA(met) + 98 tRNA(phe) + 114 tRNA(pro) + 278 tRNA(ser) + 182 tRNA(thr) + 60 tRNA(trp) + 98 tRNA(tyr) + 122 tRNA(val)  (cytosol)
   Genes: ENSONIG00000014102

5. HMR_5161
   1218 ATP + 31 glycyl-tRNA(gly) + 1219 H2O + 30 L-alanyl-tRNA(ala) + 9 L-arginyl-tRNA(arg) + 21 L-asparaginyl-tRNA(asn) + 25 L-aspartyl-tRNA(asp) + 12 L-cysteinyl-tRNA(cys) + 17 L-glutaminyl-tRNA(gln) + 25 L-glutamyl-tRNA(glu) + 13 L-histidyl-tRNA(his) + 18 L-isoleucyl-tRNA(ile) + 31 L-leucyl-tRNA(leu) + 35 L-lysyl-tRNA(lys) + 5 L-methionyl-tRNA(met) + 8 L-phenylalanyl-tRNA(phe) + 21 L-prolyl-tRNA(pro) + 18 L-seryl-tRNA(ser) + 22 L-threonyl-tRNA(thr) + 8 L-tryptophanyl-tRNA(trp) + 21 L-tyrosyl-tRNA(tyr) + 36 L-valyl-tRNA(val) -> 1218 ADP + 1618 H+ + haptoglobin + 1218 Pi + 30 tRNA(ala) + 9 tRNA(arg) + 21 tRNA(asn) + 25 tRNA(asp) + 12 tRNA(cys) + 17 tRNA(gln) + 25 tRNA(glu) + 31 tRNA(gly) + 13 tRNA(his) + 18 tRNA(ile) + 31 tRNA(leu) + 35 tRNA(lys) + 5 tRNA(met) + 8 tRNA(phe) + 21 tRNA(pro) + 18 tRNA(ser) + 22 tRNA(thr) + 8 tRNA(trp) + 21 tRNA(tyr) + 36 tRNA(val)  (cytosol)

6. HMR_5162
   2430 ATP + 62 glycyl-tRNA(gly) + 2431 H2O + 37 L-alanyl-tRNA(ala) + 42 L-arginyl-tRNA(arg) + 40 L-asparaginyl-tRNA(asn) + 36 L-aspartyl-tRNA(asp) + 48 L-cysteinyl-tRNA(cys) + 31 L-glutaminyl-tRNA(gln) + 56 L-glutamyl-tRNA(glu) + 24 L-histidyl-tRNA(his) + 22 L-isoleucyl-tRNA(ile) + 48 L-leucyl-tRNA(leu) + 49 L-lysyl-tRNA(lys) + 11 L-methionyl-tRNA(met) + 21 L-phenylalanyl-tRNA(phe) + 69 L-prolyl-tRNA(pro) + 56 L-seryl-tRNA(ser) + 61 L-threonyl-tRNA(thr) + 19 L-tryptophanyl-tRNA(trp) + 30 L-tyrosyl-tRNA(tyr) + 48 L-valyl-tRNA(val) -> 2430 ADP + 3239 H+ + 2430 Pi + plasminogen + 37 tRNA(ala) + 42 tRNA(arg) + 40 tRNA(asn) + 36 tRNA(asp) + 48 tRNA(cys) + 31 tRNA(gln) + 56 tRNA(glu) + 62 tRNA(gly) + 24 tRNA(his) + 22 tRNA(ile) + 48 tRNA(leu) + 49 tRNA(lys) + 11 tRNA(met) + 21 tRNA(phe) + 69 tRNA(pro) + 56 tRNA(ser) + 61 tRNA(thr) + 19 tRNA(trp) + 30 tRNA(tyr) + 48 tRNA(val)  (cytosol)
   Genes: LOC100702940 or LOC100702671

7. HMR_5164
   2094 ATP + 52 glycyl-tRNA(gly) + 2095 H2O + 61 L-alanyl-tRNA(ala) + 27 L-arginyl-tRNA(arg) + 34 L-asparaginyl-tRNA(asn) + 45 L-aspartyl-tRNA(asp) + 40 L-cysteinyl-tRNA(cys) + 17 L-glutaminyl-tRNA(gln) + 42 L-glutamyl-tRNA(glu) + 19 L-histidyl-tRNA(his) + 15 L-isoleucyl-tRNA(ile) + 65 L-leucyl-tRNA(leu) + 58 L-lysyl-tRNA(lys) + 10 L-methionyl-tRNA(met) + 28 L-phenylalanyl-tRNA(phe) + 32 L-prolyl-tRNA(pro) + 41 L-seryl-tRNA(ser) + 30 L-threonyl-tRNA(thr) + 8 L-tryptophanyl-tRNA(trp) + 26 L-tyrosyl-tRNA(tyr) + 48 L-valyl-tRNA(val) -> [apotransferin] + 2094 ADP + 2790 H+ + 2094 Pi + 61 tRNA(ala) + 27 tRNA(arg) + 34 tRNA(asn) + 45 tRNA(asp) + 40 tRNA(cys) + 17 tRNA(gln) + 42 tRNA(glu) + 52 tRNA(gly) + 19 tRNA(his) + 15 tRNA(ile) + 65 tRNA(leu) + 58 tRNA(lys) + 10 tRNA(met) + 28 tRNA(phe) + 32 tRNA(pro) + 41 tRNA(ser) + 30 tRNA(thr) + 8 tRNA(trp) + 26 tRNA(tyr) + 48 tRNA(val)  (cytosol)
   Genes: tfr1b or ENSONIG00000038316

8. HMR_5165
   951 ATP + 18 glycyl-tRNA(gly) + 952 H2O + 39 L-alanyl-tRNA(ala) + 34 L-arginyl-tRNA(arg) + L-asparaginyl-tRNA(asn) + 11 L-aspartyl-tRNA(asp) + 2 L-cysteinyl-tRNA(cys) + 32 L-glutaminyl-tRNA(gln) + 40 L-glutamyl-tRNA(glu) + 2 L-histidyl-tRNA(his) + 2 L-isoleucyl-tRNA(ile) + 41 L-leucyl-tRNA(leu) + 13 L-lysyl-tRNA(lys) + 8 L-methionyl-tRNA(met) + 4 L-phenylalanyl-tRNA(phe) + 8 L-prolyl-tRNA(pro) + 14 L-seryl-tRNA(ser) + 12 L-threonyl-tRNA(thr) + 8 L-tryptophanyl-tRNA(trp) + 4 L-tyrosyl-tRNA(tyr) + 24 L-valyl-tRNA(val) -> 951 ADP + apoE + 1264 H+ + 951 Pi + 39 tRNA(ala) + 34 tRNA(arg) + tRNA(asn) + 11 tRNA(asp) + 2 tRNA(cys) + 32 tRNA(gln) + 40 tRNA(glu) + 18 tRNA(gly) + 2 tRNA(his) + 2 tRNA(ile) + 41 tRNA(leu) + 13 tRNA(lys) + 8 tRNA(met) + 4 tRNA(phe) + 8 tRNA(pro) + 14 tRNA(ser) + 12 tRNA(thr) + 8 tRNA(trp) + 4 tRNA(tyr) + 24 tRNA(val)  (cytosol)
   Genes: apoea or apoeb

9. HMR_5166, EC 3.4.24.19
   801 ATP + 11 glycyl-tRNA(gly) + 802 H2O + 23 L-alanyl-tRNA(ala) + 17 L-arginyl-tRNA(arg) + 5 L-asparaginyl-tRNA(asn) + 16 L-aspartyl-tRNA(asp) + 19 L-glutaminyl-tRNA(gln) + 30 L-glutamyl-tRNA(glu) + 6 L-histidyl-tRNA(his) + 41 L-leucyl-tRNA(leu) + 22 L-lysyl-tRNA(lys) + 4 L-methionyl-tRNA(met) + 8 L-phenylalanyl-tRNA(phe) + 10 L-prolyl-tRNA(pro) + 16 L-seryl-tRNA(ser) + 12 L-threonyl-tRNA(thr) + 5 L-tryptophanyl-tRNA(trp) + 7 L-tyrosyl-tRNA(tyr) + 15 L-valyl-tRNA(val) -> 801 ADP + apoA1 + 1061 H+ + 801 Pi + 23 tRNA(ala) + 17 tRNA(arg) + 5 tRNA(asn) + 16 tRNA(asp) + 19 tRNA(gln) + 30 tRNA(glu) + 11 tRNA(gly) + 6 tRNA(his) + 41 tRNA(leu) + 22 tRNA(lys) + 4 tRNA(met) + 8 tRNA(phe) + 10 tRNA(pro) + 16 tRNA(ser) + 12 tRNA(thr) + 5 tRNA(trp) + 7 tRNA(tyr) + 15 tRNA(val)  (cytosol)
   Genes: LOC100695027 or bmp1a

10. HMR_5167
   315 ATP + 5 glycyl-tRNA(gly) + 316 H2O + 8 L-alanyl-tRNA(ala) + 3 L-asparaginyl-tRNA(asn) + 7 L-aspartyl-tRNA(asp) + 5 L-cysteinyl-tRNA(cys) + 5 L-glutaminyl-tRNA(gln) + 10 L-glutamyl-tRNA(glu) + L-histidyl-tRNA(his) + 4 L-isoleucyl-tRNA(ile) + 6 L-leucyl-tRNA(leu) + 12 L-lysyl-tRNA(lys) + 3 L-methionyl-tRNA(met) + 9 L-phenylalanyl-tRNA(phe) + 3 L-prolyl-tRNA(pro) + 7 L-seryl-tRNA(ser) + 4 L-threonyl-tRNA(thr) + L-tryptophanyl-tRNA(trp) + L-tyrosyl-tRNA(tyr) + 11 L-valyl-tRNA(val) -> 315 ADP + 415 H+ + 315 Pi + thioredoxin + 8 tRNA(ala) + 3 tRNA(asn) + 7 tRNA(asp) + 5 tRNA(cys) + 5 tRNA(gln) + 10 tRNA(glu) + 5 tRNA(gly) + tRNA(his) + 4 tRNA(ile) + 6 tRNA(leu) + 12 tRNA(lys) + 3 tRNA(met) + 9 tRNA(phe) + 3 tRNA(pro) + 7 tRNA(ser) + 4 tRNA(thr) + tRNA(trp) + tRNA(tyr) + 11 tRNA(val)  (cytosol)
   Evidence: PMID 14702039, 15164053, 16097034, 1874447, 1998498, 2176490, 2785919, 3170595

11. HMR_5168
   498 ATP + 10 glycyl-tRNA(gly) + 499 H2O + 11 L-alanyl-tRNA(ala) + 9 L-arginyl-tRNA(arg) + 4 L-asparaginyl-tRNA(asn) + 12 L-aspartyl-tRNA(asp) + 3 L-cysteinyl-tRNA(cys) + 10 L-glutaminyl-tRNA(gln) + 6 L-glutamyl-tRNA(glu) + 3 L-histidyl-tRNA(his) + 9 L-isoleucyl-tRNA(ile) + 15 L-leucyl-tRNA(leu) + 11 L-lysyl-tRNA(lys) + 4 L-methionyl-tRNA(met) + 6 L-phenylalanyl-tRNA(phe) + 12 L-prolyl-tRNA(pro) + 8 L-seryl-tRNA(ser) + 12 L-threonyl-tRNA(thr) + 2 L-tryptophanyl-tRNA(trp) + 2 L-tyrosyl-tRNA(tyr) + 17 L-valyl-tRNA(val) -> 498 ADP + 666 H+ + mitothioredoxin + 498 Pi + 11 tRNA(ala) + 9 tRNA(arg) + 4 tRNA(asn) + 12 tRNA(asp) + 3 tRNA(cys) + 10 tRNA(gln) + 6 tRNA(glu) + 10 tRNA(gly) + 3 tRNA(his) + 9 tRNA(ile) + 15 tRNA(leu) + 11 tRNA(lys) + 4 tRNA(met) + 6 tRNA(phe) + 12 tRNA(pro) + 8 tRNA(ser) + 12 tRNA(thr) + 2 tRNA(trp) + 2 tRNA(tyr) + 17 tRNA(val)  (cytosol)
   Evidence: PMID 10591208, 12032145, 12080052, 15461802, 15489334, 16195549

12. HMR_5169
   855 ATP + 21 glycyl-tRNA(gly) + 856 H2O + 21 L-alanyl-tRNA(ala) + 20 L-arginyl-tRNA(arg) + 11 L-asparaginyl-tRNA(asn) + 10 L-aspartyl-tRNA(asp) + 5 L-cysteinyl-tRNA(cys) + 17 L-glutaminyl-tRNA(gln) + 22 L-glutamyl-tRNA(glu) + 6 L-histidyl-tRNA(his) + 10 L-isoleucyl-tRNA(ile) + 31 L-leucyl-tRNA(leu) + 19 L-lysyl-tRNA(lys) + 12 L-methionyl-tRNA(met) + 6 L-phenylalanyl-tRNA(phe) + 12 L-prolyl-tRNA(pro) + 20 L-seryl-tRNA(ser) + 12 L-threonyl-tRNA(thr) + 5 L-tryptophanyl-tRNA(trp) + 4 L-tyrosyl-tRNA(tyr) + 21 L-valyl-tRNA(val) -> 855 ADP + 1147 H+ + 855 Pi + STAR + 21 tRNA(ala) + 20 tRNA(arg) + 11 tRNA(asn) + 10 tRNA(asp) + 5 tRNA(cys) + 17 tRNA(gln) + 22 tRNA(glu) + 21 tRNA(gly) + 6 tRNA(his) + 10 tRNA(ile) + 31 tRNA(leu) + 19 tRNA(lys) + 12 tRNA(met) + 6 tRNA(phe) + 12 tRNA(pro) + 20 tRNA(ser) + 12 tRNA(thr) + 5 tRNA(trp) + 4 tRNA(tyr) + 21 tRNA(val)  (cytosol)

13. HMR_5170
   579 ATP + 13 glycyl-tRNA(gly) + 580 H2O + 10 L-alanyl-tRNA(ala) + 4 L-arginyl-tRNA(arg) + 3 L-asparaginyl-tRNA(asn) + 9 L-aspartyl-tRNA(asp) + 8 L-cysteinyl-tRNA(cys) + 4 L-glutaminyl-tRNA(gln) + 11 L-glutamyl-tRNA(glu) + 3 L-histidyl-tRNA(his) + 12 L-isoleucyl-tRNA(ile) + 28 L-leucyl-tRNA(leu) + 11 L-lysyl-tRNA(lys) + 4 L-methionyl-tRNA(met) + 5 L-phenylalanyl-tRNA(phe) + 19 L-prolyl-tRNA(pro) + 20 L-seryl-tRNA(ser) + 10 L-threonyl-tRNA(thr) + 3 L-tryptophanyl-tRNA(trp) + 4 L-tyrosyl-tRNA(tyr) + 12 L-valyl-tRNA(val) -> 579 ADP + GM2A + 767 H+ + 579 Pi + 10 tRNA(ala) + 4 tRNA(arg) + 3 tRNA(asn) + 9 tRNA(asp) + 8 tRNA(cys) + 4 tRNA(gln) + 11 tRNA(glu) + 13 tRNA(gly) + 3 tRNA(his) + 12 tRNA(ile) + 28 tRNA(leu) + 11 tRNA(lys) + 4 tRNA(met) + 5 tRNA(phe) + 19 tRNA(pro) + 20 tRNA(ser) + 10 tRNA(thr) + 3 tRNA(trp) + 4 tRNA(tyr) + 12 tRNA(val)  (cytosol)

14. HMR_5171
   975 ATP + 28 glycyl-tRNA(gly) + 976 H2O + 38 L-alanyl-tRNA(ala) + 23 L-arginyl-tRNA(arg) + 5 L-asparaginyl-tRNA(asn) + 14 L-aspartyl-tRNA(asp) + 6 L-cysteinyl-tRNA(cys) + 7 L-glutaminyl-tRNA(gln) + 15 L-glutamyl-tRNA(glu) + 10 L-histidyl-tRNA(his) + 6 L-isoleucyl-tRNA(ile) + 37 L-leucyl-tRNA(leu) + 14 L-lysyl-tRNA(lys) + 14 L-methionyl-tRNA(met) + 10 L-phenylalanyl-tRNA(phe) + 26 L-prolyl-tRNA(pro) + 25 L-seryl-tRNA(ser) + 10 L-threonyl-tRNA(thr) + 3 L-tryptophanyl-tRNA(trp) + 14 L-tyrosyl-tRNA(tyr) + 20 L-valyl-tRNA(val) -> 975 ADP + apocytochrome-C + 1308 H+ + 975 Pi + 38 tRNA(ala) + 23 tRNA(arg) + 5 tRNA(asn) + 14 tRNA(asp) + 6 tRNA(cys) + 7 tRNA(gln) + 15 tRNA(glu) + 28 tRNA(gly) + 10 tRNA(his) + 6 tRNA(ile) + 37 tRNA(leu) + 14 tRNA(lys) + 14 tRNA(met) + 10 tRNA(phe) + 26 tRNA(pro) + 25 tRNA(ser) + 10 tRNA(thr) + 3 tRNA(trp) + 14 tRNA(tyr) + 20 tRNA(val)  (cytosol)

15. HMR_5172
   1050 ATP + 18 glycyl-tRNA(gly) + 1051 H2O + 22 L-alanyl-tRNA(ala) + 12 L-arginyl-tRNA(arg) + 12 L-asparaginyl-tRNA(asn) + 26 L-aspartyl-tRNA(asp) + 6 L-cysteinyl-tRNA(cys) + 14 L-glutaminyl-tRNA(gln) + 15 L-glutamyl-tRNA(glu) + 9 L-histidyl-tRNA(his) + 12 L-isoleucyl-tRNA(ile) + 39 L-leucyl-tRNA(leu) + 18 L-lysyl-tRNA(lys) + 8 L-methionyl-tRNA(met) + 20 L-phenylalanyl-tRNA(phe) + 15 L-prolyl-tRNA(pro) + 31 L-seryl-tRNA(ser) + 25 L-threonyl-tRNA(thr) + 7 L-tryptophanyl-tRNA(trp) + 13 L-tyrosyl-tRNA(tyr) + 28 L-valyl-tRNA(val) -> 1050 ADP + glycogenin + 1389 H+ + 1050 Pi + 22 tRNA(ala) + 12 tRNA(arg) + 12 tRNA(asn) + 26 tRNA(asp) + 6 tRNA(cys) + 14 tRNA(gln) + 15 tRNA(glu) + 18 tRNA(gly) + 9 tRNA(his) + 12 tRNA(ile) + 39 tRNA(leu) + 18 tRNA(lys) + 8 tRNA(met) + 20 tRNA(phe) + 15 tRNA(pro) + 31 tRNA(ser) + 25 tRNA(thr) + 7 tRNA(trp) + 13 tRNA(tyr) + 28 tRNA(val)  (cytosol)
   Evidence: PMID 10395894, 10721716, 15489334, 8602861, 8661012

16. HMR_5173
   1404 ATP + 28 glycyl-tRNA(gly) + 1405 H2O + 31 L-alanyl-tRNA(ala) + 19 L-arginyl-tRNA(arg) + 19 L-asparaginyl-tRNA(asn) + 27 L-aspartyl-tRNA(asp) + 19 L-cysteinyl-tRNA(cys) + 16 L-glutaminyl-tRNA(gln) + 34 L-glutamyl-tRNA(glu) + 13 L-histidyl-tRNA(his) + 29 L-isoleucyl-tRNA(ile) + 47 L-leucyl-tRNA(leu) + 33 L-lysyl-tRNA(lys) + 15 L-methionyl-tRNA(met) + 22 L-phenylalanyl-tRNA(phe) + 20 L-prolyl-tRNA(pro) + 37 L-seryl-tRNA(ser) + 18 L-threonyl-tRNA(thr) + 14 L-tyrosyl-tRNA(tyr) + 27 L-valyl-tRNA(val) -> 1404 ADP + 1863 H+ + 1404 Pi + PPARA + 31 tRNA(ala) + 19 tRNA(arg) + 19 tRNA(asn) + 27 tRNA(asp) + 19 tRNA(cys) + 16 tRNA(gln) + 34 tRNA(glu) + 28 tRNA(gly) + 13 tRNA(his) + 29 tRNA(ile) + 47 tRNA(leu) + 33 tRNA(lys) + 15 tRNA(met) + 22 tRNA(phe) + 20 tRNA(pro) + 37 tRNA(ser) + 18 tRNA(thr) + 14 tRNA(tyr) + 27 tRNA(val)  (cytosol)

17. HMR_5174
   1425 ATP + 32 glycyl-tRNA(gly) + 1426 H2O + 34 L-alanyl-tRNA(ala) + 22 L-arginyl-tRNA(arg) + 20 L-asparaginyl-tRNA(asn) + 22 L-aspartyl-tRNA(asp) + 10 L-cysteinyl-tRNA(cys) + 13 L-glutaminyl-tRNA(gln) + 31 L-glutamyl-tRNA(glu) + 16 L-histidyl-tRNA(his) + 25 L-isoleucyl-tRNA(ile) + 38 L-leucyl-tRNA(leu) + 35 L-lysyl-tRNA(lys) + 7 L-methionyl-tRNA(met) + 21 L-phenylalanyl-tRNA(phe) + 20 L-prolyl-tRNA(pro) + 43 L-seryl-tRNA(ser) + 25 L-threonyl-tRNA(thr) + 9 L-tryptophanyl-tRNA(trp) + 17 L-tyrosyl-tRNA(tyr) + 35 L-valyl-tRNA(val) -> 1425 ADP + 1904 H+ + LPL + 1425 Pi + 34 tRNA(ala) + 22 tRNA(arg) + 20 tRNA(asn) + 22 tRNA(asp) + 10 tRNA(cys) + 13 tRNA(gln) + 31 tRNA(glu) + 32 tRNA(gly) + 16 tRNA(his) + 25 tRNA(ile) + 38 tRNA(leu) + 35 tRNA(lys) + 7 tRNA(met) + 21 tRNA(phe) + 20 tRNA(pro) + 43 tRNA(ser) + 25 tRNA(thr) + 9 tRNA(trp) + 17 tRNA(tyr) + 35 tRNA(val)  (cytosol)

18. PROTEIN BS
   0.6 alanine + 0.377 arginine + 0.2881 asparagine + 0.359 aspartate + 0.145 cysteine + 0.386 glutamate + 0.322 glutamine + 0.538 glycine + 0.143 histidine + 0.324 isoleucine + 0.564 leucine + 0.57 lysine + 0.138 methionine + 0.219 phenylalanine + 0.313 proline + 0.43 serine + 0.386 threonine + 0.044 tryptophan + 0.182 tyrosine + 0.416 valine -> [protein]  (cytosol)

Genes: ENSONIG00000006129, apoba, LOC109198482, apobb.1, ENSONIG00000014102, LOC100702940, LOC100702671, tfr1b, ENSONIG00000038316, apoea, apoeb, LOC100695027, bmp1a

Subsystem: Protein assembly